Organism: Oryza barthii
Source: ObarthiiCyc enzyme list, placed on PMN pathways by enzyme name (computationally predicted pathway/genome database)

Reaction steps:
1. 2 glutathione + an oxidized glutaredoxin => glutathione disulfide + a reduced glutaredoxin (EC 1.8.4; spontaneous)
2. a protein with a disulfide bond + a reduced glutaredoxin => a protein with reduced L-cysteine residues + an oxidized glutaredoxin (EC 1.8.4)
   enzyme: glutaredoxin, encoded by OBART03G41130, OBART12G14700, OBART02G00210, OBART05G25840

Genes (4): OBART03G41130, OBART12G14700, OBART02G00210, OBART05G25840

This is the pathway glutathione-glutaredoxin redox reactions

Identifier: GLUT-REDOX-PWY
Pathway class: Reductant Biosynthesis
Evidence in the reference record: experimental

Summary (from the reference record of this pathway):
General background Thiols play several major roles in the cell; they help maintain the redox balance, keep a reduced environment, fight reactive oxygen and nitrogen species, and they are involved in the detoxification of many other toxins and stress-inducing factors (see glutathione-mediated detoxification ). In most organisms, the major thiol is the tripeptide glutathione (γ-Glu-Cys-Gly, known as GSH). Most of the glutathione pool is kept in its reduced form. For example, in E. coli, the ratio of reduced to oxidized glutathione is 200:1[PMID 11544348]. The functionality of GSH largely depends on its being in a reduced form. About this pathway Oxidative damage to proteins often results in the formation of mixed disulfides within the polypetides. A primary defense against this damage is mediated by the action of GSH-dependent thiol-disulfide oxidoreductases, also called thioltransferases and best known as glutaredoxins (Grx). These proteins reduce the protein disulfide groups back to their native form [PMID 9571241]. Functional glutaredoxins have been identified in poplar. In vitro assays have confirmed the ability of at least one poplar Grx to can transfer electrons to selected enzymes [PMID 12626113] and GSH and glutathione reductase are added to these reactions to maintain a pool of reduced glutaredoxin [PMID 14675753]. The glutaredoxins, which are oxidized during this process, are reduced back to active form with electrons that are donated by reduced GSH molecules. In this reaction, two molecules of the reduced form GSH are oxidized, condensing into the single molecule glutathione disulfide. The disulfide is reduced back into two individual GSH molecules by the action of the enzyme glutathione reductase. Protein structure determination experiments provide evidence that poplar Grx binds to GSH [PMID 12777768, 17460036]. Another redox cycle involving glutathione, which is found in eukaryotic organisms, is described in glutathione-peroxide redox reactions.
